N-acetylneuraminate degradation in Knoellia sinensis KCTC 19936

Class: Amino-sugar metabolism. Proteins placed by automatic annotation (unreviewed entries).

Sub-pathway: D-fructose 6-phosphate from N-acetylneuraminate
Step 3 of 5: N-acylglucosamine-6-phosphate 2-epimerase (EC 5.1.3.9). Genes: nanE (N802_05585, A0A0A0J416)
  an N-acyl-D-glucosamine 6-phosphate = an N-acyl-D-mannosamine 6-phosphate [RHEA:23932]
